Prephenate biosynthesis in Ampelomyces quisqualis

Class: Metabolic intermediate biosynthesis. Proteins placed by automatic annotation (unreviewed entries).

Sub-pathway: prephenate from chorismate
Step 1 of 1: chorismate mutase (EC 5.4.99.5). Genes: BDU57DRAFT_144272 (A0A6A5QVN7)
  chorismate = prephenate [RHEA:13897]
